Pathway: Terpenoid backbone biosynthesis - Peptostreptococcaceae bacterium oral taxon 929
KEGG pathway pbq00900
Organism: Peptostreptococcaceae bacterium oral taxon 929 (Prokaryotes > Bacteria > Clostridia > unclassified Peptostreptococcaceae)
Genes are placed on KEGG's reference pathway by orthology. The organism may not use every step.
Only part of this genome's gene assignments is listed here.
Class: Metabolism > Metabolism of terpenoids and polyketides

[C10-C20 isoprenoid biosynthesis, bacteria (module M00364, complete in this genome)]
Step 1: Dimethylallyl diphosphate + Isopentenyl diphosphate => Geranyl diphosphate. Dimethylallyl diphosphate + Isopentenyl diphosphate <=> Diphosphate + Geranyl diphosphate (R01658, EC 2.5.1.1). Catalysed by geranylgeranyl diphosphate synthase, type II: C3V37_01305.
Step 2: Geranyl diphosphate + Isopentenyl diphosphate => trans,trans-Farnesyl diphosphate. Geranyl diphosphate + Isopentenyl diphosphate <=> Diphosphate + trans,trans-Farnesyl diphosphate (R02003, EC 2.5.1.10). Catalysed by geranylgeranyl diphosphate synthase, type II: C3V37_01305.
Step 3: trans,trans-Farnesyl diphosphate + Isopentenyl diphosphate => Geranylgeranyl diphosphate. trans,trans-Farnesyl diphosphate + Isopentenyl diphosphate <=> Diphosphate + Geranylgeranyl diphosphate (R02061, EC 2.5.1.29). Catalysed by geranylgeranyl diphosphate synthase, type II: C3V37_01305.

[C5 isoprenoid biosynthesis, non-mevalonate pathway (module M00096, partly present)]
Step 1: D-Glyceraldehyde 3-phosphate + Pyruvate <=> 1-Deoxy-D-xylulose 5-phosphate. Reaction R05636.
Step 2: 1-Deoxy-D-xylulose 5-phosphate => 2-C-Methyl-D-erythritol 4-phosphate. Reaction R05688.
Step 3: 2-C-Methyl-D-erythritol 4-phosphate => 4-(Cytidine 5'-diphospho)-2-C-methyl-D-erythritol. 2-C-Methyl-D-erythritol 4-phosphate + CTP <=> 4-(Cytidine 5'-diphospho)-2-C-methyl-D-erythritol + Diphosphate (R05633, EC 2.7.7.60). Catalysed by 2-C-methyl-D-erythritol 4-phosphate cytidylyltransferase: ispD (C3V37_06345).
Step 4: 4-(Cytidine 5'-diphospho)-2-C-methyl-D-erythritol => 2-Phospho-4-(cytidine 5'-diphospho)-2-C-methyl-D-erythritol. 4-(Cytidine 5'-diphospho)-2-C-methyl-D-erythritol + ATP <=> 2-Phospho-4-(cytidine 5'-diphospho)-2-C-methyl-D-erythritol + ADP (R05634, EC 2.7.1.148). Catalysed by 4-diphosphocytidyl-2-C-methyl-D-erythritol kinase: ispE (C3V37_06555).
Step 5: 2-Phospho-4-(cytidine 5'-diphospho)-2-C-methyl-D-erythritol => 2-C-Methyl-D-erythritol 2,4-cyclodiphosphate. 2-Phospho-4-(cytidine 5'-diphospho)-2-C-methyl-D-erythritol <=> 2-C-Methyl-D-erythritol 2,4-cyclodiphosphate + CMP (R05637, EC 4.6.1.12). Catalysed by 2-C-methyl-D-erythritol 2,4-cyclodiphosphate synthase: C3V37_06350.
Step 6: 2-C-Methyl-D-erythritol 2,4-cyclodiphosphate => 1-Hydroxy-2-methyl-2-butenyl 4-diphosphate. 2-C-Methyl-D-erythritol 2,4-cyclodiphosphate + 2 Reduced ferredoxin <=> 1-Hydroxy-2-methyl-2-butenyl 4-diphosphate + H2O + 2 Oxidized ferredoxin (R08689, EC 1.17.7.1). Catalysed by (E)-4-hydroxy-3-methylbut-2-enyl-diphosphate synthase: C3V37_00955. Alternatively: 1-Hydroxy-2-methyl-2-butenyl 4-diphosphate + H2O + Oxidized flavodoxin <=> 2-C-Methyl-D-erythritol 2,4-cyclodiphosphate + Reduced flavodoxin (R10859, EC 1.17.7.3). Catalysed by (E)-4-hydroxy-3-methylbut-2-enyl-diphosphate synthase: C3V37_00955.
Step 7: 1-Hydroxy-2-methyl-2-butenyl 4-diphosphate => Isopentenyl diphosphate. Reaction R05884.
Step 8: Isopentenyl diphosphate <=> Dimethylallyl diphosphate (R01123, EC 5.3.3.2). Catalysed by isopentenyl-diphosphate Delta-isomerase: C3V37_05990.

[Further reactions]
trans,trans-Farnesyl diphosphate => di-trans,poly-cis-Undecaprenyl diphosphate. trans,trans-Farnesyl diphosphate + 8 Isopentenyl diphosphate <=> di-trans,poly-cis-Undecaprenyl diphosphate + 8 Diphosphate (R06447, EC 2.5.1.31). Catalysed by undecaprenyl diphosphate synthase: C3V37_00970.

[Modules complete in this genome]
C10-C20 isoprenoid biosynthesis, bacteria (M00364)
